Glycolysis in Kiloniella spongiae

Class: Carbohydrate degradation. Proteins placed by automatic annotation (unreviewed entries).

Sub-pathway: D-glyceraldehyde 3-phosphate and glycerone phosphate from D-glucose
Step 2 of 4: glucose-6-phosphate isomerase (EC 5.3.1.9). Genes: pgi (WH96_02180, A0A0H2MJF4)
  alpha-D-glucose 6-phosphate = beta-D-fructose 6-phosphate [RHEA:11816]
Step 4 of 4: fructose-bisphosphate aldolase (EC 4.1.2.13). Genes: WH96_08205 (A0A0H2MFK3), WH96_00835 (A0A0H2MHR3)
  beta-D-fructose 1,6-bisphosphate = D-glyceraldehyde 3-phosphate + dihydroxyacetone phosphate [RHEA:14729]

Sub-pathway: D-glyceraldehyde 3-phosphate from glycerone phosphate
Step 1 of 1: triose-phosphate isomerase (EC 5.3.1.1). Genes: tpiA (WH96_06875, A0A0H2MG60)
  D-glyceraldehyde 3-phosphate = dihydroxyacetone phosphate [RHEA:18585]

Sub-pathway: pyruvate from D-glyceraldehyde 3-phosphate
Step 2 of 5: phosphoglycerate kinase (EC 2.7.2.3). Genes: pgk (WH96_15065, A0A0H2MBW5)
  (2R)-3-phosphoglycerate + ATP = (2R)-3-phospho-glyceroyl phosphate + ADP [RHEA:14801]
Step 3 of 5: phosphoglycerate mutase (2,3-diphosphoglycerate-dependent) (EC 5.4.2.11); phosphoglycerate mutase (2,3-diphosphoglycerate-independent) (EC 5.4.2.12). Genes: gpmI (WH96_14680, A0A0H2MCQ4)
  (2R)-2-phosphoglycerate = (2R)-3-phosphoglycerate [RHEA:15901]
Step 4 of 5: phosphopyruvate hydratase (EC 4.2.1.11). Genes: eno (WH96_06855, A0A0H2MFN8)
  (2R)-2-phosphoglycerate = phosphoenolpyruvate + H2O [RHEA:10164]
Step 5 of 5: pyruvate kinase (EC 2.7.1.40). Genes: WH96_03120 (A0A0H2N0S9)
  pyruvate + ATP = phosphoenolpyruvate + ADP + H(+) [RHEA:18157]
